Sec pathway in Peptacetobacter hiranonis DSM 13275

Genome GCF_008151785.1 (Clostridia); 7 of 9 orthologous groups present.

- SecA, Preprotein translocase subunit SecA (COG0653): KGNDJEFE_RS01770 (WP_148881769.1, 890 aa), KGNDJEFE_RS03465 (WP_006439830.1, 852 aa)
- SecE, Preprotein translocase subunit SecE (COG0690): KGNDJEFE_RS00320 (WP_006440483.1, 72 aa)
- SecG, Protein translocase subunit SecG (COG1314): KGNDJEFE_RS03105 (WP_006439755.1, 74 aa)
- SecY, Preprotein translocase subunit SecY (COG0201): KGNDJEFE_RS00155 (WP_006440518.1, 422 aa)
- Srp, Signal recognition particle GTPase Srp/Ffh (COG0541): KGNDJEFE_RS07575 (WP_006440092.1, 453 aa)
- FtsY, Signal recognition particle GTPase FtsY (COG0552): KGNDJEFE_RS07585 (WP_006440090.1, 450 aa)
- YidC, Membrane protein insertase Oxa1/YidC/SpoIIIJ (COG0706): KGNDJEFE_RS00935 (WP_006440951.1, 235 aa)
Not found in this genome: SecB (COG1952), Oxa1 (COG1422)
